Pathway: Huntington disease - Sciurus carolinensis (gray squirrel)
KEGG pathway ncar05016
Organism: Sciurus carolinensis (gray squirrel) (Eukaryotes > Animals > Mammals > Rodents)
Genes are placed on KEGG's reference pathway by orthology. The organism may not use every step.
Class: Human Diseases > Neurodegenerative disease

Interactions and regulation (reference wiring, genes placed by orthology)
- Key: -> activation, -| inhibition, => induced expression, =| repressed expression, --- binding, -+- dissociation, ..> indirect effect, -/- lost interaction, ... state change.
- Htt -/- Rest
- Htt -/- the complex of Clta group (Clta, Cltb, Cltc, Cltcl1) + Ap2a2 group (Ap2a2, Ap2a1, Ap2b1, Ap2m1, Ap2s1, 124964474 [AP2B1]) + Hip1
- Htt -> Mapk8/Mapk9/Mapk10
- Mapk8/Mapk9/Mapk10 -| Kif5b group (Kif5b, Kif5c, Kif5a, Klc2, Klc3, Klc1, Klc4) (phosphorylation)
- Htt -/- Hip1
- the complex of Hip1 + Ift57 + Casp8 -> Casp3/124972492 [CASP3]
- the complex of Creb1 group (Creb1, Creb3l1, Creb3, Creb3l3, Creb3l4, Creb3l2, Creb5) + Htt + Taf4b/Taf4 -/- Ppargc1a
- Ppargc1a -/- 124965507 [TFAM]; Nrf1; Sod1; Sod2; Gpx7 group (Gpx7, Gpx2, Gpx3, Gpx8, Gpx5, Gpx6, Gpx1)
- Htt -| Stx1a
- Stx1a -| Cacna1b
- the complex of Htt + Tp53 => Bax; Bbc3
- L-Glutamate -> Grm5; Grin1/Grin2b; Gria1 group (Gria1, Gria2, Gria3, Gria4)
- Grm5 -> Gnaq
- Gnaq -> Plcb3 group (Plcb3, Plcb4, Plcb1, Plcb2)
- Plcb3 group -> D-myo-Inositol 1,4,5-trisphosphate
- D-myo-Inositol 1,4,5-trisphosphate -> Itpr1
- Dlg4 -> Grin1/Grin2b
- Calcium cation -> Tgm2
- Htt -> Itpr1
- Htt -| Sdha group (Sdha, Sdhb, Sdhc, Sdhd); 124967159 [UQCRFS1] group (124967159 [UQCRFS1], 124976441 [CYC1], 124993792 [QCR1], 124969833 [QCR2], 124985946 [QCR2], 124976494 [QCR6], 124960250 [QCR7], 124963228 [QCR7], 124986976 [QCR8], 124991001 [QCR9], 124969484 [QCR10])
- Htt -| Kcnj10 (indirect effect)
- the complex of Ern1 + Traf2 -> Map3k5
- Map3k5 -> Map2k7
- Map2k7 -> Mapk8/Mapk9/Mapk10 (phosphorylation)
- Htt -> Map3k10
- Htt -| the complex of Psma6 group (Psma6, Psma2, Psma4, Psma8, Psma7, Psma5, Psma1, Psma3, Psmb6, Psmb7, Psmb3, Psmb2, Psmb5, Psmb1, Psmb4, 124988985 [PSMA7], 124986978 [PSMA3], 124991378 [PSMB2]) + Psmc2 group (Psmc2, Psmc1, Psmc4, Psmc6, Psmc3, Psmc5, Psmd2, Psmd1, Psmd3, Psmd9, Psmd12, Psmd11, Psmd6, Psmd7, Psmd13, Psmd4, Psmd14, Psmd8, Adrm1, Sem1, 124975937 [PSMC2], 124994866 [PSMC3], 124960430 [PSMD12], 124973164 [PSMD4], 124975004 [PSMD4], 124964751 [PSMD8], 124973604 [RPN13])
- Map3k10 -> Map2k7 (phosphorylation)
- 124961943 [CYC] group (124961943 [CYC], 124962143 [CYC], 124962144 [CYC], 124962145 [CYC], 124962146 [CYC], 124965714 [CYC], 124970186 [CYC], 124979232 [CYC], 124980035 [CYC], 124991556 [CYC], 124991711 [CYC], 124994683 [CYC]) -> Casp9
- Casp9 -> Casp3/124972492 [CASP3]
- Apaf1 -> Casp9
- Mtor -| the complex of Ulk1/Ulk2/124985429 [ULK2] + Atg13 + Rb1cc1 + Atg101 (phosphorylation)
- Ambra1 -> Becn2/Becn1 (phosphorylation)
- Htt -| Becn2/Becn1
- Atg2a/Atg2b --- Wipi2/Wipi1
- Rb1cc1 -> the complex of Becn2/Becn1 + Pik3r4 + Nrbf2 + Pik3c3 + Atg14 (phosphorylation)
- the complex of Becn2/Becn1 + Pik3r4 + Nrbf2 + Pik3c3 + Atg14 -> 1-Phosphatidyl-1D-myo-inositol 3-phosphate
- 1-Phosphatidyl-1D-myo-inositol 3-phosphate -> Wipi2/Wipi1

Genes
- Sdha (124986669): succinate dehydrogenase [ubiquinone] flavoprotein subunit, mitochondrial [K00234; EC 1.3.5.1]
- Sdhb (124994572): succinate dehydrogenase [ubiquinone] iron-sulfur subunit, mitochondrial [K00235; EC 1.3.5.1]
- Sdhc (124961406): succinate dehydrogenase (ubiquinone) cytochrome b560 subunit [K00236]
- Sdhd (124958779): succinate dehydrogenase (ubiquinone) membrane anchor subunit [K00237]
- 124967159: cytochrome b-c1 complex subunit Rieske, mitochondrial [K00411; EC 7.1.1.8]
- 124976441: ubiquinol-cytochrome c reductase cytochrome c1 subunit [K00413]
- 124993792: cytochrome b-c1 complex subunit 1, mitochondrial isoform X1 [K00414]
- 124969833: cytochrome b-c1 complex subunit 2, mitochondrial [K00415]
- 124985946: cytochrome b-c1 complex subunit 2, mitochondrial-like [K00415]
- 124976494: ubiquinol-cytochrome c reductase subunit 6 [K00416]
- 124960250: ubiquinol-cytochrome c reductase subunit 7 [K00417]
- 124963228: ubiquinol-cytochrome c reductase subunit 7 [K00417]
- 124986976: ubiquinol-cytochrome c reductase subunit 8 [K00418]
- 124991001: ubiquinol-cytochrome c reductase subunit 9 [K00419]
- 124969484: ubiquinol-cytochrome c reductase subunit 10 [K00420]
- Gpx7 (124958491): glutathione peroxidase 7 [K00432; EC 1.11.1.9]
- Gpx2 (124976946): glutathione peroxidase 2-like [K00432; EC 1.11.1.9]
- Gpx3 (124986561): glutathione peroxidase 3-like [K00432; EC 1.11.1.9]
- Gpx8 (124987590): probable glutathione peroxidase 8 isoform X1 [K00432; EC 1.11.1.9]
- Gpx5 (124988541): epididymal secretory glutathione peroxidase-like isoform X1 [K00432; EC 1.11.1.9]
- Gpx6 (124988542): glutathione peroxidase 6-like isoform X1 [K00432; EC 1.11.1.9]
- Gpx1 (124992895): glutathione peroxidase 1-like [K00432; EC 1.11.1.9]
- Pik3c3 (124965428): phosphatidylinositol 3-kinase catalytic subunit type 3 [K00914; EC 2.7.1.137]
- Apaf1 (124982341): apoptotic protease-activating factor [K02084]
- Atp5pb (124984257): F-type H+-transporting ATPase subunit b [K02127]
- 124961875: F-type H+-transporting ATPase subunit c [K02128]
- Atp5mc3 (124979929): F-type H+-transporting ATPase subunit c [K02128]
- Atp5mc1 (124980241): F-type H+-transporting ATPase subunit c [K02128]
- Atp5mc2 (124983026): F-type H+-transporting ATPase subunit c [K02128]
- 124994886: F-type H+-transporting ATPase subunit c [K02128]
- Atp5pf (124992905): F-type H+-transporting ATPase subunit 6 [K02131]
- Atp5f1a (124965845): F-type H+-transporting ATPase subunit alpha [K02132]
- 124988623: F-type H+-transporting ATPase subunit alpha [K02132]
- Atp5f1b (124983743): ATP synthase subunit beta, mitochondrial [K02133; EC 7.1.2.2]
- Atp5f1d (124968690): F-type H+-transporting ATPase subunit delta [K02134]
- Atp5f1e (124978256): F-type H+-transporting ATPase subunit epsilon [K02135]
- Atp5f1c (124961688): F-type H+-transporting ATPase subunit gamma [K02136]
- Atp5po (124993299): F-type H+-transporting ATPase subunit O [K02137]
- 124958764: F-type H+-transporting ATPase subunit d [K02138]
- Atp5pd (124980569): F-type H+-transporting ATPase subunit d [K02138]
- Bax (124966672): apoptosis regulator BAX [K02159]
- 124972492: LOW QUALITY PROTEIN: caspase-3-like [K02187; EC 3.4.22.56]
- Casp3 (124983898): caspase-3 isoform X1 [K02187; EC 3.4.22.56]
- 124967440: cytochrome c oxidase subunit 4 [K02263]
- 124977244: cytochrome c oxidase subunit 4 [K02263]
- 124959708: cytochrome c oxidase subunit 5a [K02264]
- 124977063: cytochrome c oxidase subunit 5a [K02264]
- 124963339: cytochrome c oxidase subunit 5b [K02265]
- 124970560: cytochrome c oxidase subunit 6a [K02266]
- 124991034: cytochrome c oxidase subunit 6a [K02266]
- 124966431: cytochrome c oxidase subunit 6b [K02267]
- 124966941: cytochrome c oxidase subunit 6b [K02267]
- 124979836: cytochrome c oxidase subunit 6b [K02267]
- 124961590: cytochrome c oxidase subunit 6c [K02268]
- 124979038: cytochrome c oxidase subunit 6c [K02268]
- 124984069: cytochrome c oxidase subunit 6c [K02268]
- Cox7a2l (124963329): cytochrome c oxidase subunit 7a [K02270]
- 124966433: cytochrome c oxidase subunit 7a [K02270]
- 124988296: cytochrome c oxidase subunit 7a [K02270]
- 124972073: cytochrome c oxidase subunit 7b [K02271]
- 124978951: cytochrome c oxidase subunit 7b [K02271]
- 124994104: cytochrome c oxidase subunit 7b [K02271]
- 124980275: cytochrome c oxidase subunit 7c [K02272]
- 124980291: cytochrome c oxidase subunit 7c [K02272]
- 124986386: cytochrome c oxidase subunit 7c [K02272]
- 124986478: cytochrome c oxidase subunit 7c [K02272]
- 124987029: cytochrome c oxidase subunit 7c [K02272]
- 124959872: cytochrome c oxidase subunit 8 [K02273]
- Psma1 (124960605): proteasome subunit alpha type-1 [K02725; EC 3.4.25.1]
- Psma2 (124991689): proteasome subunit alpha type-2 [K02726; EC 3.4.25.1]
- Psma3 (124977179): proteasome subunit alpha type-3 [K02727; EC 3.4.25.1]
- 124986978: LOW QUALITY PROTEIN: proteasome subunit alpha type-3-like [K02727; EC 3.4.25.1]
- Psma4 (124978206): proteasome subunit alpha type-4 [K02728; EC 3.4.25.1]
- Psma5 (124964531): proteasome subunit alpha type-5 isoform X1 [K02729; EC 3.4.25.1]
- Psma6 (124971341): proteasome subunit alpha type-6 [K02730; EC 3.4.25.1]
- Psma8 (124965646): proteasome subunit alpha type-7-like [K02731; EC 3.4.25.1]
- Psma7 (124976222): proteasome subunit alpha type-7 isoform X1 [K02731; EC 3.4.25.1]
- 124988985: proteasome subunit alpha type-7-like [K02731; EC 3.4.25.1]
- Psmb1 (124989624): proteasome subunit beta type-1 [K02732; EC 3.4.25.1]
- Psmb2 (124962291): proteasome subunit beta type-2 [K02734; EC 3.4.25.1]
- 124991378: LOW QUALITY PROTEIN: proteasome subunit beta type-2-like [K02734; EC 3.4.25.1]
- Psmb3 (124981343): proteasome subunit beta type-3 [K02735; EC 3.4.25.1]
- Psmb4 (124959256): proteasome subunit beta type-4 [K02736; EC 3.4.25.1]
- Psmb5 (124978282): proteasome subunit beta type-5 [K02737; EC 3.4.25.1]
- Psmb6 (124980525): proteasome subunit beta type-6 [K02738; EC 3.4.25.1]
- Psmb7 (124964184): proteasome subunit beta type-7 [K02739; EC 3.4.25.1]
- Polr2a (124980148): LOW QUALITY PROTEIN: DNA-directed RNA polymerase II subunit RPB1-like [K03006; EC 2.7.7.6]
- Polr2l (124958283): DNA-directed RNA polymerases I, II, and III subunit RPABC5 [K03007]
- Polr2j (124969894): DNA-directed RNA polymerase II subunit RPB11-a [K03008]
- 124965584: DNA-directed RNA polymerases I, II, and III subunit RPABC4 [K03009]
- 124978319: DNA-directed RNA polymerases I, II, and III subunit RPABC4-like [K03009]
- Polr2k (124980904): DNA-directed RNA polymerases I, II, and III subunit RPABC4 [K03009]
- 124984360: DNA-directed RNA polymerases I, II, and III subunit RPABC4-like [K03009]
- Polr2b (124994956): LOW QUALITY PROTEIN: DNA-directed RNA polymerase II subunit RPB2-like [K03010; EC 2.7.7.6]
- Polr2c (124967224): DNA-directed RNA polymerase II subunit RPB3 isoform X1 [K03011]
- Polr2d (124980213): DNA-directed RNA polymerase II subunit RPB4 [K03012]
- Polr2e (124968707): DNA-directed RNA polymerases I, II, and III subunit RPABC1 [K03013]
- Polr2f (124983940): DNA-directed RNA polymerases I, II, and III subunit RPABC2 [K03014]
- Polr2g (124958944): DNA-directed RNA polymerase II subunit RPB7 [K03015]
- 124960490: DNA-directed RNA polymerases I, II, and III subunit RPABC3-like isoform X1 [K03016]
- 124960491: DNA-directed RNA polymerases I, II, and III subunit RPABC3-like isoform X1 [K03016]
- Polr2h (124992527): DNA-directed RNA polymerases I, II, and III subunit RPABC3 isoform X1 [K03016]
- Polr2i (124966423): DNA-directed RNA polymerase II subunit RPB9 [K03017]
- Psmd2 (124992732): 26S proteasome regulatory subunit N1 [K03028]
- 124973164: 26S proteasome regulatory subunit N10 [K03029]
- 124975004: 26S proteasome regulatory subunit N10 [K03029]
- Psmd4 (124982161): 26S proteasome regulatory subunit N10 [K03029]
- Psmd14 (124980521): 26S proteasome non-ATPase regulatory subunit 14 [K03030]
- 124964751: 26S proteasome regulatory subunit N12 [K03031]
- Psmd8 (124966972): 26S proteasome regulatory subunit N12 [K03031]
- Psmd1 (124979673): 26S proteasome regulatory subunit N2 [K03032]
- Psmd3 (124980991): 26S proteasome regulatory subunit N3 [K03033]
- 124960430: 26S proteasome regulatory subunit N5 [K03035]
- Psmd12 (124980492): 26S proteasome regulatory subunit N5 [K03035]
- Psmd11 (124981390): 26S proteasome regulatory subunit N6 [K03036]
- Psmd6 (124968854): 26S proteasome regulatory subunit N7 [K03037]
- Psmd7 (124967565): 26S proteasome regulatory subunit N8 [K03038]
- Psmd13 (124958474): 26S proteasome regulatory subunit N9 [K03039]
- 124975937: 26S proteasome regulatory subunit T1 [K03061]
- Psmc2 (124991795): 26S proteasome regulatory subunit T1 [K03061]
- Psmc1 (124977836): 26S proteasome regulatory subunit T2 [K03062]
- Psmc4 (124966865): 26S proteasome regulatory subunit T3 [K03063]
- Psmc6 (124977927): 26S proteasome regulatory subunit T4 [K03064]
- 124994866: 26S proteasome regulatory subunit T5 [K03065]
- Psmc3 (124995331): 26S proteasome regulatory subunit T5 [K03065]
- Psmc5 (124979791): 26S proteasome regulatory subunit T6 [K03066]
- Tbpl2 (124977741): TATA box-binding protein-like 2 [K03120]
- Tbp (124988172): TATA-box-binding protein isoform X1 [K03120]
- Tbpl1 (124988286): TATA box-binding protein-like 1 [K03120]
- Taf4b (124965192): LOW QUALITY PROTEIN: transcription initiation factor TFIID subunit 4B-like [K03129]
- Taf4 (124976011): transcription initiation factor TFIID subunit 4-like [K03129]
- Traf2 (124964641): TNF receptor-associated factor 2 isoform X1 [K03173; EC 2.3.2.27]
- Ndufs1 (124979719): NADH-ubiquinone oxidoreductase 75 kDa subunit, mitochondrial [K03934; EC 7.1.1.2]
- Ndufs2 (124994753): NADH dehydrogenase [ubiquinone] iron-sulfur protein 2, mitochondrial [K03935; EC 7.1.1.2]
- Ndufs3 (124958469): NADH dehydrogenase [ubiquinone] iron-sulfur protein 3, mitochondrial [K03936; EC 7.1.1.2]
- Ndufs4 (124987567): NADH dehydrogenase (ubiquinone) Fe-S protein 4 [K03937]
- Ndufs5 (124992960): NADH dehydrogenase (ubiquinone) Fe-S protein 5 [K03938]
- Ndufs6 (124987606): NADH dehydrogenase (ubiquinone) Fe-S protein 6 [K03939]
- Ndufs7 (124968482): NADH dehydrogenase [ubiquinone] iron-sulfur protein 7, mitochondrial [K03940; EC 7.1.1.2]
- Ndufs8 (124958631): NADH dehydrogenase [ubiquinone] iron-sulfur protein 8, mitochondrial isoform X1 [K03941; EC 7.1.1.2]
- Ndufv1 (124960411): NADH dehydrogenase [ubiquinone] flavoprotein 1, mitochondrial [K03942; EC 7.1.1.2]
- Ndufv2 (124965286): NADH dehydrogenase [ubiquinone] flavoprotein 2, mitochondrial [K03943; EC 7.1.1.2]
- Ndufv3 (124993284): NADH dehydrogenase (ubiquinone) flavoprotein 3 [K03944]
- 124962734: NADH dehydrogenase (ubiquinone) 1 alpha subcomplex subunit 1 [K03945]
- Ndufa1 (124971899): NADH dehydrogenase (ubiquinone) 1 alpha subcomplex subunit 1 [K03945]
- 124980697: NADH dehydrogenase (ubiquinone) 1 alpha subcomplex subunit 1 [K03945]
- Ndufa2 (124986769): NADH dehydrogenase (ubiquinone) 1 alpha subcomplex subunit 2 [K03946]
- Ndufa3 (124967150): NADH dehydrogenase (ubiquinone) 1 alpha subcomplex subunit 3 [K03947]
- 124958341: NADH dehydrogenase (ubiquinone) 1 alpha subcomplex subunit 4 [K03948]
- 124966837: NADH dehydrogenase (ubiquinone) 1 alpha subcomplex subunit 4 [K03948]
- 124972400: NADH dehydrogenase (ubiquinone) 1 alpha subcomplex subunit 4 [K03948]
- Coxfa4l2 (124983813): NADH dehydrogenase (ubiquinone) 1 alpha subcomplex subunit 4 [K03948]
- 124989721: NADH dehydrogenase (ubiquinone) 1 alpha subcomplex subunit 4 [K03948]
- Coxfa4 (124991046): NADH dehydrogenase (ubiquinone) 1 alpha subcomplex subunit 4 [K03948]
- Ndufa5 (124991763): NADH dehydrogenase (ubiquinone) 1 alpha subcomplex subunit 5 [K03949]
- 124993505: NADH dehydrogenase (ubiquinone) 1 alpha subcomplex subunit 5 [K03949]
- Ndufa6 (124982312): NADH dehydrogenase (ubiquinone) 1 alpha subcomplex subunit 6 [K03950]
- Ndufa7 (124968718): NADH dehydrogenase (ubiquinone) 1 alpha subcomplex subunit 7 [K03951]
- Ndufa8 (124964968): NADH dehydrogenase (ubiquinone) 1 alpha subcomplex subunit 8 [K03952]
- 124985829: NADH dehydrogenase (ubiquinone) 1 alpha subcomplex subunit 8 [K03952]
- Ndufa9 (124983572): NADH dehydrogenase (ubiquinone) 1 alpha subcomplex subunit 9 [K03953]
- Ndufa10 (124979118): NADH dehydrogenase (ubiquinone) 1 alpha subcomplex subunit 10 [K03954]
- Ndufab1 (124970777): NADH dehydrogenase (ubiquinone) 1 alpha/beta subcomplex 1, acyl-carrier protein [K03955]
- 124972499: NADH dehydrogenase (ubiquinone) 1 alpha/beta subcomplex 1, acyl-carrier protein [K03955]
- 124986398: NADH dehydrogenase (ubiquinone) 1 alpha/beta subcomplex 1, acyl-carrier protein [K03955]
- Ndufa11 (124968683): NADH dehydrogenase (ubiquinone) 1 alpha subcomplex subunit 11 [K03956]
- Ndufb1 (124977589): NADH dehydrogenase (ubiquinone) 1 beta subcomplex subunit 1 [K03957]
- Ndufb2 (124990972): NADH dehydrogenase (ubiquinone) 1 beta subcomplex subunit 2 [K03958]
- Ndufb3 (124980197): NADH dehydrogenase (ubiquinone) 1 beta subcomplex subunit 3 [K03959]
- Ndufb4 (124992578): NADH dehydrogenase (ubiquinone) 1 beta subcomplex subunit 4 [K03960]
- 124982958: NADH dehydrogenase (ubiquinone) 1 beta subcomplex subunit 5 [K03961]
- 124983344: NADH dehydrogenase (ubiquinone) 1 beta subcomplex subunit 5 [K03961]
- 124987541: NADH dehydrogenase (ubiquinone) 1 beta subcomplex subunit 5 [K03961]
- Ndufb5 (124992876): NADH dehydrogenase (ubiquinone) 1 beta subcomplex subunit 5 [K03961]
- Ndufb6 (124964468): NADH dehydrogenase (ubiquinone) 1 beta subcomplex subunit 6 [K03962]
- Ndufb7 (124968580): NADH dehydrogenase (ubiquinone) 1 beta subcomplex subunit 7 [K03963]
- Ndufb8 (124984628): NADH dehydrogenase (ubiquinone) 1 beta subcomplex subunit 8 [K03964]
- Ndufb9 (124962972): NADH dehydrogenase (ubiquinone) 1 beta subcomplex subunit 9 [K03965]
- Ndufb10 (124970425): NADH dehydrogenase (ubiquinone) 1 beta subcomplex subunit 10 [K03966]
- 124981096: NADH dehydrogenase (ubiquinone) 1 subunit C1 [K03967]
- Ndufc1 (124994343): NADH dehydrogenase (ubiquinone) 1 subunit C1 [K03967]
- Ndufc2 (124960623): NADH dehydrogenase (ubiquinone) 1 subunit C2 [K03968]
- Casp8 (124980441): caspase-8-like isoform X1 [K04398; EC 3.4.22.61]
- Casp9 (124966493): caspase-9-like [K04399; EC 3.4.22.62]
- Map3k10 (124967089): mitogen-activated protein kinase kinase kinase 10 [K04418; EC 2.7.11.25]
- Map3k5 (124988565): mitogen-activated protein kinase kinase kinase 5 isoform X1 [K04426; EC 2.7.11.25]
- Map2k7 (124968601): dual specificity mitogen-activated protein kinase kinase 7 isoform X1 [K04431; EC 2.7.12.2]
- Mapk8 (124984745): mitogen-activated protein kinase 8 isoform X1 [K04440; EC 2.7.11.24]
- Mapk9 (124986765): mitogen-activated protein kinase 9 isoform X1 [K04440; EC 2.7.11.24]
- Mapk10 (124994121): mitogen-activated protein kinase 10 isoform X1 [K04440; EC 2.7.11.24]
- Tp53 (124980281): cellular tumor antigen p53 [K04451]
- Crebbp (124969981): CREB-binding protein isoform X1 [K04498; EC 2.3.1.48]
- Ep300 (124982357): histone acetyltransferase p300 isoform X1 [K04498; EC 2.3.1.48]
- Htt (124994030): huntingtin isoform X1 [K04533]
- Hip1 (124970175): huntingtin-interacting protein 1 isoform X1 [K04559]
- Stx1a (124970311): syntaxin-1A isoform X1 [K04560]
- Sod2 (124988793): superoxide dismutase [Mn], mitochondrial [K04564; EC 1.15.1.1]
- Sod1 (124992482): superoxide dismutase [Cu-Zn] [K04565; EC 1.15.1.1]
- Grm5 (124958602): metabotropic glutamate receptor 5 [K04604]
- Gnaq (124964255): guanine nucleotide-binding protein G(q) subunit alpha [K04634]
- Ift57 (124993076): intraflagellar transport protein 57 homolog [K04638]
- Clta (124964536): LOW QUALITY PROTEIN: clathrin light chain A-like [K04644]
- Cltb (124987433): clathrin light chain B isoform X1 [K04645]
- Cltc (124979220): LOW QUALITY PROTEIN: clathrin heavy chain 1-like [K04646]
- Cltcl1 (124990299): clathrin heavy chain 2 isoform X1 [K04646]
- Hap1 (124980080): huntingtin-associated protein 1-like isoform X1 [K04647]
- Dctn1 (124963060): dynactin subunit 1 isoform X1 [K04648]
- 124962851: LOW QUALITY PROTEIN: transcription factor Sp1-like [K04684]
- Sp1 (124983225): transcription factor Sp1 isoform X1 [K04684]
- Cacna1b (124964767): voltage-dependent calcium channel N type alpha-1B [K04849]
- Itpr1 (124970932): inositol 1,4,5-trisphosphate receptor type 1 isoform X1 [K04958]
- Kcnj10 (124966221): ATP-sensitive inward rectifier potassium channel 10 [K05003]
- Gria1 (124986940): glutamate receptor 1 isoform X1 [K05197]
- Gria2 (124994514): glutamate receptor 2 isoform X1 [K05198]
- Gria3 (124971795): glutamate receptor 3 isoform X1 [K05199]
- Gria4 (124958112): glutamate receptor 4 isoform X1 [K05200]
- Grin1 (124964369): glutamate receptor ionotropic, NMDA 1 [K05208]
- Grin2b (124983215): glutamate receptor ionotropic, NMDA 2B [K05210]
- Slc1a2 (124958647): excitatory amino acid transporter 2 isoform X1 [K05613]
- Slc1a3 (124986716): excitatory amino acid transporter 1 [K05614]
- Tgm2 (124976660): protein-glutamine gamma-glutamyltransferase 2 [K05625; EC 2.3.2.13]
- Plcb3 (124959812): 1-phosphatidylinositol 4,5-bisphosphate phosphodiesterase beta-3 isoform X1 [K05858; EC 3.1.4.11]
- Plcb4 (124972679): 1-phosphatidylinositol 4,5-bisphosphate phosphodiesterase beta-4 isoform X1 [K05858; EC 3.1.4.11]
- Plcb1 (124976705): 1-phosphatidylinositol 4,5-bisphosphate phosphodiesterase beta-1 isoform X1 [K05858; EC 3.1.4.11]
- Plcb2 (124977474): 1-phosphatidylinositol 4,5-bisphosphate phosphodiesterase beta-2 isoform X1 [K05858; EC 3.1.4.11]
- Vdac1 (124986880): voltage-dependent anion channel protein 1 [K05862]
- Slc25a6 (124972172): solute carrier family 25 (mitochondrial adenine nucleotide translocator), member 4/5/6/31 [K05863]
- Slc25a5 (124972520): solute carrier family 25 (mitochondrial adenine nucleotide translocator), member 4/5/6/31 [K05863]
- Slc25a4 (124983822): solute carrier family 25 (mitochondrial adenine nucleotide translocator), member 4/5/6/31 [K05863]
- Slc25a31 (124994584): solute carrier family 25 (mitochondrial adenine nucleotide translocator), member 4/5/6/31 [K05863]
- Creb1 (124979032): cyclic AMP-responsive element-binding protein 1 [K05870]
- Hdac1 (124960595): histone deacetylase 1 [K06067; EC 3.5.1.98]
- Hdac2 (124988795): histone deacetylase 2 [K06067; EC 3.5.1.98]
- 124973604: 26S proteasome regulatory subunit N13 [K06691]
- Adrm1 (124976847): 26S proteasome regulatory subunit N13 [K06691]
- Psmd9 (124991897): 26S proteasome regulatory subunit N4 [K06693]
- Ppargc1a (124994408): alpha peroxisome proliferator-activated receptor gamma coactivator 1-alpha [K07202]
- Mtor (124979992): serine/threonine-protein kinase mTOR [K07203; EC 2.7.11.1]
- 124961678: tubulin alpha-8 chain isoform X1 [K07374]
- Tubal3 (124961964): tubulin alpha chain-like 3 [K07374]
- 124978858: tubulin alpha-1D chain [K07374]
- Tuba4a (124978859): tubulin alpha-4A chain [K07374]
- 124982222: tubulin alpha-1B chain isoform X1 [K07374]
- Tuba1a (124982223): tubulin alpha-1A chain [K07374]
- Tuba8 (124982391): tubulin alpha-8 chain [K07374]
- 124990413: tubulin alpha-3 chain-like isoform X1 [K07374]
- 124990575: tubulin alpha-3 chain [K07374]
- 124990878: tubulin alpha-3 chain [K07374]
- 124992512: tubulin alpha-1A chain-like [K07374]
- Tubb4b (124964452): tubulin beta-4B chain [K07375]
- Tubb6 (124965280): tubulin beta-5 chain [K07375]
- Tubb3 (124966012): tubulin beta-3 chain [K07375]
- Tubb4a (124968782): tubulin beta-4A chain [K07375]
- Tubb1 (124978255): tubulin beta-1 chain [K07375]
- 124986665: tubulin beta chain-like [K07375]
- Tubb (124988071): tubulin beta chain [K07375]
- 124988155: tubulin beta-2A chain [K07375]
- 124989446: tubulin beta-2A chain-like [K07375]
- 124989671: tubulin beta-2B chain [K07375]
- 124990586: tubulin beta chain-like [K07375]
- Ulk2 (124979750): LOW QUALITY PROTEIN: serine/threonine-protein kinase ULK2-like [K08269; EC 2.7.11.1]
- 124985429: LOW QUALITY PROTEIN: serine/threonine-protein kinase ULK2-like [K08269; EC 2.7.11.1]
- Atg13 (124959733): autophagy-related protein 13 isoform X1 [K08331]
- Pik3r4 (124992962): phosphoinositide 3-kinase regulatory subunit 4 [K08333; EC 2.7.11.1]
- Becn2 (124961355): beclin-2-like [K08334]
- Becn1 (124979174): beclin-1 isoform X1 [K08334]
- Pparg (124971234): peroxisome proliferator-activated receptor gamma [K08530]
- 124961943: cytochrome c [K08738]
- 124962143: cytochrome c [K08738]
- 124962144: cytochrome c [K08738]
- 124962145: cytochrome c [K08738]
- 124962146: cytochrome c [K08738]
- 124965714: cytochrome c [K08738]
- 124970186: cytochrome c [K08738]
- 124979232: cytochrome c [K08738]
- 124980035: cytochrome c [K08738]
- 124991556: cytochrome c [K08738]
- 124991711: cytochrome c [K08738]
- 124994683: cytochrome c [K08738]
- Ucp1 (124994898): solute carrier family 25 (mitochondrial uncoupling protein), member 7 [K08769]
- Ern1 (124979930): serine/threonine-protein kinase/endoribonuclease IRE1 isoform X1 [K08852; EC 2.7.11.1, 3.1.26.-]
- Creb5 (124991182): cyclic AMP-responsive element-binding protein 5 [K09047]
- Creb3l1 (124958938): cyclic AMP-responsive element-binding protein 3 [K09048]
- Creb3 (124964377): cyclic AMP-responsive element-binding protein 3 [K09048]
- Creb3l3 (124969564): cyclic AMP-responsive element-binding protein 3 [K09048]
- Creb3l4 (124984689): cyclic AMP-responsive element-binding protein 3 [K09048]
- Creb3l2 (124991113): cyclic AMP-responsive element-binding protein 3 [K09048]
- Rest (124994664): RE1-silencing transcription factor-like [K09222]
- Ppif (124984875): peptidyl-prolyl cis-trans isomerase F, mitochondrial [K09565; EC 5.2.1.8]
- Bbc3 (124966999): bcl-2-binding component 3, isoforms 1/2 [K10132]
- Kif5b (124961723): kinesin-1 heavy chain [K10396; EC 5.6.1.3]
- Kif5c (124979764): kinesin heavy chain [K10396; EC 5.6.1.3]
- Kif5a (124982292): LOW QUALITY PROTEIN: kinesin heavy chain-like [K10396; EC 5.6.1.3]
- Klc2 (124958444): kinesin light chain [K10407]
- Klc3 (124966675): kinesin light chain [K10407]
- Klc1 (124976841): kinesin light chain [K10407]
- Klc4 (124988614): kinesin light chain [K10407]
- 124962941: LOW QUALITY PROTEIN: dynein axonemal heavy chain 6-like [K10408]
- Dnah1 (124968533): LOW QUALITY PROTEIN: dynein axonemal heavy chain 1-like [K10408]
- Dnah12 (124969088): dynein axonemal heavy chain 12 [K10408]
- Dnah3 (124970714): dynein axonemal heavy chain 3 isoform X1 [K10408]
- Dnah17 (124978883): dynein axonemal heavy chain 17 [K10408]
- Dnah9 (124980287): dynein axonemal heavy chain 9 isoform X1 [K10408]
- Dnah7 (124980995): LOW QUALITY PROTEIN: dynein axonemal heavy chain 7-like [K10408]
- Dnah2 (124981143): dynein axonemal heavy chain 2 isoform X1 [K10408]
- Dnah5 (124987094): LOW QUALITY PROTEIN: dynein axonemal heavy chain 5-like [K10408]
- Dnah8 (124988587): LOW QUALITY PROTEIN: dynein axonemal heavy chain 8-like [K10408]
- 124991529: LOW QUALITY PROTEIN: dynein axonemal heavy chain 10-like [K10408]
- Dnah11 (124991625): LOW QUALITY PROTEIN: dynein axonemal heavy chain 11-like [K10408]
- Dnai1 (124964088): LOW QUALITY PROTEIN: dynein axonemal intermediate chain 1-like [K10409]
- Dnali1 (124958810): axonemal dynein light intermediate polypeptide 1 [K10410]
- Dnal1 (124977604): dynein axonemal light chain 1 [K10411]
- Dnal4 (124983212): dynein axonemal light chain 4 [K10412]
- Dctn2 (124982924): LOW QUALITY PROTEIN: dynactin subunit 2-like [K10424]
- Dctn3 (124964864): dynactin subunit 3 isoform X1 [K10425]
- Dctn4 (124987220): dynactin subunit 4 [K10426]
- Dctn5 (124970248): dynactin subunit 5 [K10427]
- Dctn6 (124983775): dynactin subunit 6 isoform X1 [K10428]
- Sem1 (124983588): 26S proteasome complex subunit SEM1 [K10881]
- Dnai2 (124981414): dynein axonemal intermediate chain 2 isoform X1 [K11143]
- Ndufb11 (124971919): NADH dehydrogenase (ubiquinone) 1 beta subcomplex subunit 11 [K11351]
- Ndufa12 (124983083): NADH dehydrogenase (ubiquinone) 1 alpha subcomplex subunit 12 [K11352]
- Ndufa13 (124967816): NADH dehydrogenase (ubiquinone) 1 alpha subcomplex subunit 13 [K11353]
- Sin3a (124977313): paired amphipathic helix protein Sin3a [K11644]
- Ap2a2 (124958703): AP-2 complex subunit alpha-2 isoform X1 [K11824]
- Ap2a1 (124966761): AP-2 complex subunit alpha-1 isoform X1 [K11824]
- 124964474: LOW QUALITY PROTEIN: AP-2 complex subunit beta-like [K11825]
- Ap2b1 (124978862): AP-1 complex subunit beta-1 isoform X1 [K11825]
- Ap2m1 (124993482): AP-2 complex subunit mu [K11826]
- Ap2s1 (124966408): AP-2 complex subunit sigma isoform X1 [K11827]
- Dlg4 (124981029): disks large homolog 4 isoform X1 [K11828]
- Rcor1 (124976027): REST corepressor 1 [K11829]
- 124965507: LOW QUALITY PROTEIN: transcription factor A, mitochondrial-like [K11830]
- Nrf1 (124990319): nuclear respiratory factor 1 [K11831]
- Vdac2 (124984706): voltage-dependent anion channel protein 2 [K15040]
- Vdac3 (124983451): voltage-dependent anion channel protein 3 [K15041]
- Actr1b (124963652): beta-centractin isoform X1 [K16575]
- Actr1a (124985187): alpha-centractin [K16575]
- Actr10 (124977628): actin-related protein 10 [K16576]
- Rb1cc1 (124992972): RB1-inducible coiled-coil protein 1 isoform X1 [K17589]
- Atg14 (124977862): beclin 1-associated autophagy-related key regulator [K17889]
- Atg2a (124960149): autophagy-related protein 2 homolog A isoform X1 [K17906]
- Atg2b (124972994): autophagy-related protein 2 homolog B isoform X1 [K17906]
- Wipi2 (124970455): WD repeat domain phosphoinositide-interacting protein 2 isoform X1 [K17908]
- Wipi1 (124980634): WD repeat domain phosphoinositide-interacting protein 1 isoform X1 [K17908]
- Ambra1 (124958674): activating molecule in BECN1-regulated autophagy protein 1 isoform X1 [K17985]
- Atg101 (124982613): autophagy-related protein 101 [K19730]
- Nrbf2 (124984919): nuclear receptor-binding factor 2 isoform X1 [K21246]
- Ulk1 (124990355): serine/threonine-protein kinase ULK1 isoform X1 [K21357; EC 2.7.11.1]
